Organism: Zea mays
Source: MapMan bin assignment (PLAZA 5.0)

Genes assigned to this bin (3):
- LOC100273774 (Isoleucine--tRNA ligase cytoplasmic)
- LOC100384866 (isoleucine--tRNA ligase, cytoplasmic)
- LOC100275420 (uncharacterized LOC100275420)

MapMan bin: Protein biosynthesis > aminoacyl-tRNA synthetase activities > isoleucine-tRNA ligase
Identifier: 17.2.11
Parent bin: Protein biosynthesis > aminoacyl-tRNA synthetase activities
